Methane metabolism - Neopusillimonas aromaticivorans
KEGG pathway narm00680
Organism: Neopusillimonas aromaticivorans (Prokaryotes > Bacteria > Betaproteobacteria > Neopusillimonas)
Genes are placed on KEGG's reference pathway by orthology. The organism may not use every step.
Only part of this genome's gene assignments is listed here.
Class: Metabolism > Energy metabolism

Methane is metabolized principally by methanotrophs and methanogens in the global carbon cycle. Methanotrophs consume methane as the only source of carbon, while methanogens produce methane as a metabolic byproduct. Methylotrophs, which are microorganisms that can obtain energy for growth by oxidizing one-carbon compounds, such as methanol and methane, are situated between methanotrophs and methanogens. Methanogens can obtain energy for growth by converting a limited number of substrates to methane under anaerobic conditions. Three types of methanogenic pathways are known: CO2 to methane, methanol to methane, and acetate to methane. Methanogens use 2-mercaptoethanesulfonate (CoM; coenzyme M) as the terminal methyl carrier in methanogenesis and have four enzymes for CoM biosynthesis. Coenzyme B-Coenzyme M heterodisulfide reductase (Hdr), requiring for the final reaction steps of methanogenic pathway, is divided into two types: cytoplasmic HdrABC in most methanogens and membrane-bound HdrED in Methanosarcina species. In methanotrophs and methyltrophs methane is oxidized to form formaldehyde, which is at the diverging point for further oxidation to CO2 for energy source and assimilation for biosynthesis. There are three pathways that convert formaldehyde to C2 or C3 compounds: serine pathway, ribulose monophosphate pathway, and xylulose monophosphate pathway. The first two pathways are found in prokaryotes and the third is found in yeast. As a special case of methylotrophs, various amines can be used as carbon sources in trimethylamine metabolism.

## Serine biosynthesis, glycerate-3P => serine (module M00020, partly present)
1. 3-Phospho-D-glycerate => 3-Phosphonooxypyruvate. Reaction R01513.
2. 3-Phosphonooxypyruvate => O-Phospho-L-serine. O-Phospho-L-serine + 2-Oxoglutarate <=> 3-Phosphonooxypyruvate + L-Glutamate (R04173, EC 2.6.1.52). Catalysed by phosphoserine aminotransferase: serC (N7E01_15445).
3. O-Phospho-L-serine => L-Serine. O-Phospho-L-serine + H2O <=> L-Serine + Orthophosphate (R00582, EC 3.1.3.3). Catalysed by phosphoserine phosphatase: serB (N7E01_13330).

## Further reactions
* 2-Phospho-D-glycerate <=> Phosphoenolpyruvate. 2-Phospho-D-glycerate <=> Phosphoenolpyruvate + H2O (R00658, EC 4.2.1.11). Catalysed by enolase 1/2/3: eno (N7E01_13820).
* Oxaloacetate => (S)-Malate. (S)-Malate + NAD+ <=> Oxaloacetate + NADH + H+ (R00342, EC 1.1.1.37). Catalysed by malate dehydrogenase: N7E01_01700.
* (2R)-3-Sulfolactate => 3-Sulfopyruvate. (2R)-3-Sulfolactate + NAD+ <=> 3-Sulfopyruvate + NADH + H+ (R07136, EC 1.1.1.37). Catalysed by malate dehydrogenase: N7E01_01700.
* Glycerone phosphate <=> D-Fructose 1,6-bisphosphate. D-Fructose 1,6-bisphosphate <=> Glycerone phosphate + D-Glyceraldehyde 3-phosphate (R01068, EC 4.1.2.13). Catalysed by fructose-bisphosphate aldolase, class II: fba (N7E01_12255).
* 2-Phospho-D-glycerate <=> 3-Phospho-D-glycerate (R01518, EC 5.4.2.11). Catalysed by 2,3-bisphosphoglycerate-dependent phosphoglycerate mutase: gpmA (N7E01_10775).
* Formate => CO2. Formate + NAD+ <=> H+ + CO2 + NADH (R00519, EC 1.17.1.9). Catalysed by formate dehydrogenase major subunit: fdhF (N7E01_11955).
* S-Formylglutathione => Formate. S-Formylglutathione + H2O <=> Formate + Glutathione (R00527, EC 3.1.2.12). Catalysed by S-formylglutathione hydrolase: fghA (N7E01_07005).
